Organism: Oryza meyeriana var. granulata

Inferred computationally, by protein orthology, from the curated rice pathway; names of forms and residue numbers follow that pathway's proteins.

Steps (the source gives no order):

1. Localization of GAMYB
Inputs: Homologues of GAMYB [cytosol]
Outputs: Homologues of GAMYB [nucleoplasm]
Where:
  Homologues of GAMYB = any of GrLcomp91169_c0_seq1, GrLcomp102205_c0_seq1

2. Localization of GRF10
Inputs: Homologues of GRF10 [cytosol]
Outputs: Homologues of GRF10 [nucleoplasm]
Where:
  Homologues of GRF10 = any of GrLcomp102202_c0_seq17, GrLcomp102202_c0_seq13, GrLcomp98169_c0_seq1, GrLcomp102202_c0_seq7, GrLcomp98169_c0_seq4, GrLcomp98169_c0_seq15, GrLcomp98169_c0_seq22, GrLcomp98169_c0_seq23, GrLcomp98169_c0_seq2, GrLcomp102202_c0_seq15, GrLcomp98169_c0_seq25, GrLcomp102202_c0_seq4, GrLcomp98169_c0_seq8, GrLcomp102202_c0_seq5, GrLcomp98169_c0_seq3, GrLcomp98169_c0_seq10, GrLcomp102202_c0_seq11, GrLcomp98169_c0_seq6, GrLcomp102202_c0_seq12, GrLcomp98169_c0_seq7, GrLcomp98169_c0_seq20, GrLcomp98169_c0_seq16, GrLcomp102202_c0_seq16, GrLcomp98169_c0_seq11, GrLcomp58028_c0_seq2, GrLcomp102202_c0_seq9, GrLcomp102202_c0_seq1, GrLcomp98169_c0_seq9, GrLcomp102202_c0_seq3, GrLcomp102202_c0_seq6, GrLcomp102202_c0_seq14, GrLcomp98169_c0_seq14, GrLcomp102202_c0_seq2, GrLcomp98169_c0_seq17

3. Localization of GRF6
Inputs: Homologues of GRF6 [cytosol]
Outputs: Homologues of GRF6 [nucleoplasm]
Where:
  Homologues of GRF6 = any of GrLcomp58028_c0_seq1, GrLcomp64934_c0_seq1

4. Localization of SPL17
Inputs: GrLcomp3687578_c0_seq1 [cytosol]
Outputs: GrLcomp3687578_c0_seq1 [nucleoplasm]

5. Localization of SPL14
Inputs: GrLcomp3687578_c0_seq1 [cytosol]
Outputs: GrLcomp3687578_c0_seq1 [nucleoplasm]

6. Conversion of inactive cytokinin to active cytokinin
Inputs: H2O + 9-ribosyl-trans-zeatin 5'-phosphate [cytosol]
Outputs: trans-zeatin [cytosol] + D-ribose 5-phosphate [cytosol]
Catalysed by: Homologues of LOG [cytosol], hydrolase activity, hydrolyzing N-glycosyl compounds (EC 3.2.2)
Where:
  D-ribose 5-phosphate = D-ribofuranose 5-phosphate(2-)
  Homologues of LOG = any of GrLcomp29871_c0_seq1, GrLcomp120791_c0_seq1, GrLcomp99868_c0_seq15, GrLcomp89545_c0_seq3

7. Localization of AFB2
Inputs: Homologues of AFB2 [cytosol]
Outputs: Homologues of TIR1 [nucleoplasm]
Where:
  Homologues of AFB2 = any of GrLcomp89121_c0_seq1, GrLcomp104879_c0_seq1, GrLcomp91443_c1_seq1, GrLcomp100407_c0_seq1, GrLcomp83924_c0_seq1, GrLcomp76750_c0_seq1, GrLcomp81588_c0_seq1, GrLcomp75249_c0_seq2, GrLcomp75249_c0_seq1, GrLcomp34574_c0_seq1
  Homologues of TIR1 = any of GrLcomp89121_c0_seq1, GrLcomp104879_c0_seq1, GrLcomp91443_c1_seq1, GrLcomp100407_c0_seq1, GrLcomp83924_c0_seq1, GrLcomp76750_c0_seq1, GrLcomp81588_c0_seq1, GrLcomp75249_c0_seq2, GrLcomp75249_c0_seq1, GrLcomp34574_c0_seq1

8. Localization of TIR1
Inputs: Homologues of AFB2 [cytosol]
Outputs: Homologues of TIR1 [nucleoplasm]

Genes (53): GrLcomp100407_c0_seq1, GrLcomp102202_c0_seq1, GrLcomp102202_c0_seq11, GrLcomp102202_c0_seq12, GrLcomp102202_c0_seq13, GrLcomp102202_c0_seq14, GrLcomp102202_c0_seq15, GrLcomp102202_c0_seq16, GrLcomp102202_c0_seq17, GrLcomp102202_c0_seq2, GrLcomp102202_c0_seq3, GrLcomp102202_c0_seq4, GrLcomp102202_c0_seq5, GrLcomp102202_c0_seq6, GrLcomp102202_c0_seq7, GrLcomp102202_c0_seq9, GrLcomp102205_c0_seq1, GrLcomp104879_c0_seq1, GrLcomp120791_c0_seq1, GrLcomp29871_c0_seq1, GrLcomp34574_c0_seq1, GrLcomp3687578_c0_seq1, GrLcomp58028_c0_seq1, GrLcomp58028_c0_seq2, GrLcomp64934_c0_seq1, GrLcomp75249_c0_seq1, GrLcomp75249_c0_seq2, GrLcomp76750_c0_seq1, GrLcomp81588_c0_seq1, GrLcomp83924_c0_seq1, GrLcomp89121_c0_seq1, GrLcomp89545_c0_seq3, GrLcomp91169_c0_seq1, GrLcomp91443_c1_seq1, GrLcomp98169_c0_seq1, GrLcomp98169_c0_seq10, GrLcomp98169_c0_seq11, GrLcomp98169_c0_seq14, GrLcomp98169_c0_seq15, GrLcomp98169_c0_seq16, GrLcomp98169_c0_seq17, GrLcomp98169_c0_seq2, GrLcomp98169_c0_seq20, GrLcomp98169_c0_seq22, GrLcomp98169_c0_seq23, GrLcomp98169_c0_seq25, GrLcomp98169_c0_seq3, GrLcomp98169_c0_seq4, GrLcomp98169_c0_seq6, GrLcomp98169_c0_seq7, GrLcomp98169_c0_seq8, GrLcomp98169_c0_seq9, GrLcomp99868_c0_seq15

Pathway: Reproductive meristem phase change
Plant Reactome R-OGR-9608575; GO: vegetative to reproductive phase transition of meristem (GO:0010228)

Parent pathway: Reproductive structure development